Organism: Solanum tuberosum
Source: MapMan bin assignment (Mercator4 v7, UniTato)

1 (3):
Soltu.DM.06G000730, Soltu.DM.01G037830, Soltu.DM.09G022610

2 (3):
Soltu.DM.02G034390, Soltu.DM.10G020670, Soltu.DM.11G002330

Substrate adaptor *(SLY1/2) of SCF E3 ubiquitin ligase activity (4):
Soltu.DM.09G019470, Soltu.DM.07G015690, Soltu.DM.05G017630, Soltu.DM.04G033150

4 (3):
Soltu.DM.01G005960, Soltu.DM.06G029020, Soltu.DM.11G025050

5 (1):
Soltu.DM.05G013230

MapMan bin: Phytohormone action > gibberellin > perception and signal transduction
Identifier: 10.6.2
Parent bin: Phytohormone action > gibberellin
Child terms with annotated genes: 10 > 6 > 2 > 1 (3); 10 > 6 > 2 > 2 (3); Phytohormone action > gibberellin > perception and signal transduction > substrate adaptor *(SLY1/2) of SCF E3 ubiquitin ligase activity (4); 10 > 6 > 2 > 4 (3); 10 > 6 > 2 > 5 (1)
